Pathway: Protein export - Billgrantia tianxiuensis
KEGG pathway htx03060
Organism: Billgrantia tianxiuensis (Prokaryotes > Bacteria > other Gammaproteobacteria > Billgrantia)
Projected from a reference pathway through KEGG orthologs, so not all of it need apply to this organism.
Only part of this genome's gene assignments is listed here.
Class: Genetic Information Processing > Folding, sorting and degradation

The protein export is the active transport of proteins from the cytoplasm to the exterior of the cell, or to the periplasmic compartment in Gram-negative bacteria. The sec dependent pathway is the general protein export system that transports newly synthesized proteins into or across the cell membrane. The translocation channel is formed from a conserved trimeric membrane protein complex, called the Sec61/SecY complex. The twin-arginine translocation (Tat) pathway is another protein transport system that transports folded proteins in bacteria, archaea, and chloroplasts. Many Tat systems comprise three functionally different membrane proteins, TatA, TatB, and TatC, but TatA and TatE seem to have overlapping functions, with TatA having by far the more important role.

## Genes
  EKK97_13230: ArsA family ATPase [K01551; EC 7.3.2.7, 7.3.-.-]
  ffs (EKK97_08260): signal recognition particle 4.5S RNA [K01983]
  secA (EKK97_08545): preprotein translocase subunit SecA [K03070; EC 7.4.2.8]
  secB (EKK97_00160): preprotein translocase subunit SecB [K03071]
  secD (EKK97_19800): preprotein translocase subunit SecD [K03072]
  secE (EKK97_20640): preprotein translocase subunit SecE [K03073]
  secF (EKK97_19805): preprotein translocase subunit SecF [K03074]
  secG (EKK97_22070): preprotein translocase subunit SecG [K03075]
  secY (EKK97_20475): preprotein translocase subunit SecY [K03076]
  lepB (EKK97_08920): signal peptidase I [K03100; EC 3.4.21.89]
  EKK97_20295: lipoprotein signal peptidase [K03101; EC 3.4.23.36]
  ftsY (EKK97_02840): fused signal recognition particle receptor [K03110]
  tatA (EKK97_03150): sec-independent protein translocase protein TatA [K03116]
  tatB (EKK97_03145): sec-independent protein translocase protein TatB [K03117]
  tatC (EKK97_03140): sec-independent protein translocase protein TatC [K03118]
  yajC (EKK97_19795): preprotein translocase subunit YajC [K03210]
